Pyridoxal 5'-phosphate salvage in Flagellimonas oceani

Class: Cofactor metabolism. Proteins placed by automatic annotation (unreviewed entries).

Sub-pathway: pyridoxal 5'-phosphate from pyridoxine 5'-phosphate
Step 1 of 1: pyridoxal 5'-phosphate synthase (EC 1.4.3.5). Genes: pdxH (GVT53_03505, A0A6G7IZF4)
  pyridoxine 5'-phosphate + O2 = pyridoxal 5'-phosphate + H2O2 [RHEA:15149]
  pyridoxamine 5'-phosphate + O2 + H2O = pyridoxal 5'-phosphate + H2O2 + NH4(+) [RHEA:15817]
